L-histidine biosynthesis in Prauserella shujinwangii

Class: Amino-acid biosynthesis. Proteins placed by automatic annotation (unreviewed entries).

Sub-pathway: L-histidine from 5-phospho-alpha-D-ribose 1-diphosphate
Step 1 of 9: ATP phosphoribosyltransferase (EC 2.4.2.17). Genes: hisG (B0I33_110180, A0A2T0LP95)
  1-(5-phospho-beta-D-ribosyl)-ATP + diphosphate = 5-phospho-alpha-D-ribose 1-diphosphate + ATP [RHEA:18473]
Step 2 of 9: phosphoribosyl-ATP diphosphatase (EC 3.6.1.31). Genes: hisE (B0I33_110181, A0A2T0LPA6)
  1-(5-phospho-beta-D-ribosyl)-ATP + H2O = 1-(5-phospho-beta-D-ribosyl)-5'-AMP + diphosphate + H(+) [RHEA:22828]
Step 3 of 9: phosphoribosyl-AMP cyclohydrolase (EC 3.5.4.19); phosphoribosyl-ATP diphosphatase (EC 3.6.1.31). Genes: hisI (B0I33_103555, A0A2T0LZH2)
  1-(5-phospho-beta-D-ribosyl)-5'-AMP + H2O = 1-(5-phospho-beta-D-ribosyl)-5-[(5-phospho-beta-D-ribosylamino)methylideneamino]imidazole-4-carboxamide [RHEA:20049]
  1-(5-phospho-beta-D-ribosyl)-ATP + H2O = 1-(5-phospho-beta-D-ribosyl)-5'-AMP + diphosphate + H(+) [RHEA:22828]
Step 4 of 9: 1-(5-phosphoribosyl)-5-[(5-phosphoribosylamino)methylideneamino]imidazole-4-carboxamide isomerase (EC 5.3.1.16). Genes: hisA (B0I33_103547, A0A2T0LZI4)
  1-(5-phospho-beta-D-ribosyl)-5-[(5-phospho-beta-D-ribosylamino)methylideneamino]imidazole-4-carboxamide = 5-[(5-phospho-1-deoxy-D-ribulos-1-ylimino)methylamino]-1-(5-phospho-beta-D-ribosyl)imidazole-4-carboxamide [RHEA:15469]
Step 5 of 9: imidazole glycerol-phosphate synthase (EC 4.3.2.10). Genes: hisF (B0I33_103554, A0A2T0LZH5)
  5-[(5-phospho-1-deoxy-D-ribulos-1-ylimino)methylamino]-1-(5-phospho-beta-D-ribosyl)imidazole-4-carboxamide + L-glutamine = D-erythro-1-(imidazol-4-yl)glycerol 3-phosphate + 5-amino-1-(5-phospho-beta-D-ribosyl)imidazole-4-carboxamide + L-glutamate + H(+) [RHEA:24793]
Step 5 of 9: imidazole glycerol-phosphate synthase (EC 4.3.2.10); glutaminase (EC 3.5.1.2). Genes: hisH (B0I33_103546, A0A2T0LZI0)
  5-[(5-phospho-1-deoxy-D-ribulos-1-ylimino)methylamino]-1-(5-phospho-beta-D-ribosyl)imidazole-4-carboxamide + L-glutamine = D-erythro-1-(imidazol-4-yl)glycerol 3-phosphate + 5-amino-1-(5-phospho-beta-D-ribosyl)imidazole-4-carboxamide + L-glutamate + H(+) [RHEA:24793]
  L-glutamine + H2O = L-glutamate + NH4(+) [RHEA:15889]
Step 6 of 9: imidazoleglycerol-phosphate dehydratase (EC 4.2.1.19). Genes: hisB (B0I33_104376, A0A2T0LX69)
  D-erythro-1-(imidazol-4-yl)glycerol 3-phosphate = 3-(imidazol-4-yl)-2-oxopropyl phosphate + H2O [RHEA:11040]
Step 7 of 9: histidinol-phosphate transaminase (EC 2.6.1.9). Genes: hisC (B0I33_104375, A0A2T0LWZ7)
  L-histidinol phosphate + 2-oxoglutarate = 3-(imidazol-4-yl)-2-oxopropyl phosphate + L-glutamate [RHEA:23744]
Step 8 of 9: histidinol-phosphatase (EC 3.1.3.15); inositol-phosphate phosphatase (EC 3.1.3.25). Genes: B0I33_112198 (A0A2T0LMQ1)
  L-histidinol phosphate + H2O = L-histidinol + phosphate [RHEA:14465]
  a myo-inositol phosphate + H2O = myo-inositol + phosphate [RHEA:24056]
Step 9 of 9: histidinol dehydrogenase (EC 1.1.1.23). Genes: hisD (B0I33_104374, A0A2T0LX32)
  L-histidinol + 2 NAD(+) + H2O = L-histidine + 2 NADH + 3 H(+) [RHEA:20641]
